Organism: Actinomadura madurae. Proteins placed by automatic annotation (unreviewed entries).

Other members. Genes: SAMN04489713_102253 (A0A1I4ZLN1), SAMN04489713_104100 (A0A1I5EFV6), SAMN04489713_115228 (A0A1I5RSC8)

Pathway: hopanoid biosynthesis (secondary metabolite biosynthesis) in Actinomadura madurae.
